Organism: Phytopseudomonas flavescens. Proteins placed by automatic annotation (unreviewed entries).

Sub-pathway: L-leucine from 3-methyl-2-oxobutanoate
Step 1 of 4: 2-isopropylmalate synthase (EC 2.3.3.13). Genes: leuA (FHR27_002594, A0A7Z0BQJ9)
  3-methyl-2-oxobutanoate + acetyl-CoA + H2O = (2S)-2-isopropylmalate + CoA + H(+) [RHEA:21524]
Step 2 of 4: 3-isopropylmalate dehydratase (EC 4.2.1.33). Genes: leuC (FHR27_002390, A0A7Y9XLZ3), leuD (FHR27_002389, A0A7Y9XPF6)
  (2R,3S)-3-isopropylmalate = (2S)-2-isopropylmalate [RHEA:32287]
Step 3 of 4: 3-isopropylmalate dehydrogenase (EC 1.1.1.85). Genes: leuB (FHR27_002387, A0A7Z0BNN2)
  (2R,3S)-3-isopropylmalate + NAD(+) = 4-methyl-2-oxopentanoate + CO2 + NADH [RHEA:32271]
Step 4 of 4: branched-chain-amino-acid transaminase (EC 2.6.1.42). Genes: FHR27_002493 (A0A7Z0BR50)
  L-leucine + 2-oxoglutarate = 4-methyl-2-oxopentanoate + L-glutamate [RHEA:18321]
  L-valine + 2-oxoglutarate = 3-methyl-2-oxobutanoate + L-glutamate [RHEA:24813]
  L-isoleucine + 2-oxoglutarate = (S)-3-methyl-2-oxopentanoate + L-glutamate [RHEA:24801]

Pathway: L-leucine biosynthesis (amino-acid biosynthesis) in Phytopseudomonas flavescens.
